Chorismate biosynthesis in Mesobacillus campisalis

Class: Metabolic intermediate biosynthesis. Proteins placed by automatic annotation (unreviewed entries).

Sub-pathway: chorismate from D-erythrose 4-phosphate and phosphoenolpyruvate
Step 2 of 7: 3-dehydroquinate synthase (EC 4.2.3.4). Genes: aroB (WQ57_12740, A0A0M2STY6)
  7-phospho-2-dehydro-3-deoxy-D-arabino-heptonate = 3-dehydroquinate + phosphate [RHEA:21968]
Step 3 of 7: 3-dehydroquinate dehydratase (EC 4.2.1.10). Genes: aroD (WQ57_23045, A0A0M2SIB0)
  3-dehydroquinate = 3-dehydroshikimate + H2O [RHEA:21096]
Step 4 of 7: shikimate dehydrogenase (NADP(+)) (EC 1.1.1.25). Genes: aroE (WQ57_24625, A0A0M2SKL1)
  shikimate + NADP(+) = 3-dehydroshikimate + NADPH + H(+) [RHEA:17737]
Step 5 of 7: shikimate kinase (EC 2.7.1.71). Genes: aroK (WQ57_23050, A0A0M2SPB2)
  shikimate + ATP = 3-phosphoshikimate + ADP + H(+) [RHEA:13121]
Step 6 of 7: 3-phosphoshikimate 1-carboxyvinyltransferase (EC 2.5.1.19). Genes: aroA (WQ57_12760, A0A0M2SX98)
  3-phosphoshikimate + phosphoenolpyruvate = 5-O-(1-carboxyvinyl)-3-phosphoshikimate + phosphate [RHEA:21256]
Step 7 of 7: chorismate synthase (EC 4.2.3.5). Genes: aroC (WQ57_12735, A0A0M2SX93)
  5-O-(1-carboxyvinyl)-3-phosphoshikimate = chorismate + phosphate [RHEA:21020]
